Regulon: LOC_Os07g42510 targets (part 2 of 5)
Species: Oryza sativa Japonica Group
Database: PlantRegMap

Genes with the motif in their promoter, continued:
LOC_Os04g25880, LOC_Os01g50510, LOC_Os11g06860, LOC_Os02g28630, LOC_Os09g38370, LOC_Os04g40320, LOC_Os04g08170, LOC_Os05g45220, LOC_Os11g07970, LOC_Os03g52520, LOC_Os12g07990, LOC_Os06g41650, LOC_Os07g06720, LOC_Os09g38750, LOC_Os01g52080, LOC_Os08g39160, LOC_Os06g49370, LOC_Os01g61310, LOC_Os01g59470, LOC_Os03g21540, LOC_Os07g17140, LOC_Os01g55070, LOC_Os04g35520, LOC_Os10g01844, LOC_Os01g19340,
LOC_Os10g42320, LOC_Os03g14480, LOC_Os12g06910, LOC_Os07g27470, LOC_Os02g17450, LOC_Os03g24420, LOC_Os02g03940, LOC_Os03g17340, LOC_Os03g02530, LOC_Os08g28470, LOC_Os04g49020, LOC_Os05g43210, LOC_Os10g40200, LOC_Os02g57180, LOC_Os01g70820, LOC_Os07g12450, LOC_Os12g24050, LOC_Os08g39130, LOC_Os01g67550, LOC_Os08g01170, LOC_Os04g13200, LOC_Os01g56969, LOC_Os06g04980, LOC_Os06g02820, LOC_Os05g07050,
LOC_Os07g35260, LOC_Os12g40560, LOC_Os12g16030, LOC_Os02g30974, LOC_Os09g34847, LOC_Os02g18650, LOC_Os06g06670, LOC_Os04g34510, LOC_Os09g36010, LOC_Os07g23944, LOC_Os03g22740, LOC_Os12g16320, LOC_Os02g47600, LOC_Os11g16470, LOC_Os03g01830, LOC_Os08g26160, LOC_Os03g64360, LOC_Os10g21160, LOC_Os11g11340, LOC_Os04g38870, LOC_Os04g15890, LOC_Os11g03990, LOC_Os01g68950, LOC_Os08g17270, LOC_Os05g18540,
LOC_Os06g19650, LOC_Os02g01630, LOC_Os02g43010, LOC_Os03g26000, LOC_Os09g09010, LOC_Os05g10414, LOC_Os04g03440, LOC_Os12g01970, LOC_Os02g53835, LOC_Os02g37010, LOC_Os02g29110, LOC_Os12g06860, LOC_Os02g44200, LOC_Os01g59240, LOC_Os01g68940, LOC_Os12g19230, LOC_Os12g30610, LOC_Os02g40370, LOC_Os01g39350, LOC_Os11g47442, LOC_Os05g25570, LOC_Os10g38440, LOC_Os11g37250, LOC_Os05g20810, LOC_Os05g37980,
LOC_Os01g39136, LOC_Os08g14310, LOC_Os06g45410, LOC_Os07g37790, LOC_Os10g25800, LOC_Os07g39720, LOC_Os03g53010, LOC_Os11g25870, LOC_Os04g39800, LOC_Os02g13740, LOC_Os01g29710, LOC_Os11g16250, LOC_Os03g12820, LOC_Os07g21990, LOC_Os10g03920, LOC_Os10g39460, LOC_Os08g17430, LOC_Os12g26090, LOC_Os06g09940, LOC_Os10g06310, LOC_Os01g70320, LOC_Os02g28600, LOC_Os02g47370, LOC_Os04g01640, LOC_Os03g30800,
LOC_Os07g16590, LOC_Os05g28820, LOC_Os03g39610, LOC_Os03g25260, LOC_Os04g42590, LOC_Os09g17780, LOC_Os02g26330, LOC_Os06g36810, LOC_Os05g43770, LOC_Os03g39170, LOC_Os06g12730, LOC_Os03g01110, LOC_Os03g18360, LOC_Os04g51770, LOC_Os03g25314, LOC_Os02g27010, LOC_Os08g05610, LOC_Os06g02350, LOC_Os07g43050, LOC_Os10g09890, LOC_Os12g42950, LOC_Os06g03650, LOC_Os02g07770, LOC_Os03g20560, LOC_Os08g29180,
LOC_Os02g43400, LOC_Os03g26784, LOC_Os11g43280, LOC_Os08g40240, LOC_Os04g29860, LOC_Os11g35240, LOC_Os09g20940, LOC_Os11g10590, LOC_Os09g25900, LOC_Os04g37860, LOC_Os04g04140, LOC_Os07g16920, LOC_Os03g60020, LOC_Os05g30660, LOC_Os05g03574, LOC_Os01g34130, LOC_Os09g14190, LOC_Os07g03160, LOC_Os04g42940, LOC_Os07g16970, LOC_Os11g34950, LOC_Os01g60549, LOC_Os12g18250, LOC_Os03g33140, LOC_Os10g04050,
LOC_Os07g38160, LOC_Os07g05580, LOC_Os01g38310, LOC_Os06g35950, LOC_Os07g31010, LOC_Os02g50940, LOC_Os04g23660, LOC_Os07g07260, LOC_Os03g12330, LOC_Os10g03610, LOC_Os02g16809, LOC_Os02g50390, LOC_Os01g57910, LOC_Os01g23330, LOC_Os06g43630, LOC_Os05g46320, LOC_Os10g05940, LOC_Os01g03030, LOC_Os12g41780, LOC_Os07g34598, LOC_Os03g62690, LOC_Os05g44210, LOC_Os09g24954, LOC_Os12g36130, LOC_Os01g04230,
LOC_Os04g02220, LOC_Os12g25968, LOC_Os04g07330, LOC_Os11g25590, LOC_Os04g27880, LOC_Os07g42400, LOC_Os09g20910, LOC_Os07g38910, LOC_Os08g38570, LOC_Os12g39070, LOC_Os12g37480, LOC_Os03g36000, LOC_Os06g43570, LOC_Os03g55810, LOC_Os07g26960, LOC_Os11g26420, LOC_Os12g29430, LOC_Os07g26890, LOC_Os11g02490, LOC_Os05g13650, LOC_Os01g09060, LOC_Os05g27890, LOC_Os06g47100, LOC_Os11g39140, LOC_Os08g33880,
LOC_Os02g48670, LOC_Os03g11130, LOC_Os03g57310, LOC_Os10g18390, LOC_Os04g43450, LOC_Os10g18810, LOC_Os01g59120, LOC_Os07g23190, LOC_Os10g12640, LOC_Os06g06710, LOC_Os02g28700, LOC_Os11g11270, LOC_Os08g35130, LOC_Os01g36860, LOC_Os12g10100, LOC_Os05g11910, LOC_Os03g21490, LOC_Os06g12980, LOC_Os11g12190, LOC_Os10g07180, LOC_Os02g22070, LOC_Os01g41490, LOC_Os06g37070, LOC_Os09g18560, LOC_Os05g06028,
LOC_Os07g26240, LOC_Os03g07994, LOC_Os04g50080, LOC_Os03g32119, LOC_Os10g24090, LOC_Os12g31690, LOC_Os10g29130, LOC_Os02g48130, LOC_Os05g48750, LOC_Os07g11450, LOC_Os06g44370, LOC_Os01g47230, LOC_Os06g46780, LOC_Os08g07590, LOC_Os08g42380, LOC_Os11g18430, LOC_Os11g01030, LOC_Os07g17070, LOC_Os06g43790, LOC_Os07g41140, LOC_Os01g66160, LOC_Os01g18030, LOC_Os10g24680, LOC_Os05g25100, LOC_Os08g11920,
LOC_Os08g13250, LOC_Os04g18980, LOC_Os07g14670, LOC_Os02g47870, LOC_Os03g19880, LOC_Os12g30380, LOC_Os03g47780, LOC_Os10g37990, LOC_Os11g37360, LOC_Os06g03290, LOC_Os09g08210, ChrUn.fgenesh.gene.74, LOC_Os09g04500, LOC_Os03g64380, LOC_Os09g32850, LOC_Os02g52450, LOC_Os12g15560, LOC_Os09g36810, LOC_Os10g35920, LOC_Os06g46020, ChrUn.fgenesh.gene.54, LOC_Os07g26140, LOC_Os07g46620, LOC_Os05g22470, LOC_Os07g13780,
LOC_Os12g05370, LOC_Os07g04310, LOC_Os07g11170, LOC_Os06g32850, LOC_Os01g70110, LOC_Os07g18260, LOC_Os06g07620, LOC_Os03g22070, LOC_Os01g68390, LOC_Os08g35790, LOC_Os05g07610, LOC_Os04g02860, LOC_Os11g23040, LOC_Os01g13940, LOC_Os09g15530, LOC_Os12g13190, LOC_Os07g12230, LOC_Os01g25590, LOC_Os05g39960, LOC_Os05g05490, LOC_Os10g22700, LOC_Os02g07670, LOC_Os01g08790, LOC_Os12g32230, LOC_Os01g19990,
LOC_Os11g45170, LOC_Os12g08600, LOC_Os03g02590, LOC_Os07g43200, LOC_Os05g18390, LOC_Os12g04270, LOC_Os01g58754, LOC_Os07g41840, LOC_Os05g44340, LOC_Os02g47120, LOC_Os04g21470, LOC_Os12g27994, LOC_Os03g49270, LOC_Os05g08530, LOC_Os11g39840, LOC_Os05g42436, LOC_Os03g38300, LOC_Os02g38910, LOC_Os05g27660, LOC_Os10g33420, LOC_Os10g22362, LOC_Os01g53250, LOC_Os11g28920, LOC_Os11g31220, LOC_Os09g27460,
LOC_Os08g25410, LOC_Os03g54160, LOC_Os12g12240, LOC_Os09g23740, LOC_Os03g54240, LOC_Os08g14020, LOC_Os06g04920, LOC_Os03g45910, LOC_Os11g39750, LOC_Os02g22290, LOC_Os07g35160, LOC_Os06g20060, LOC_Os12g07260, LOC_Os06g02690, LOC_Os05g01870, LOC_Os09g37890, LOC_Os02g02180, LOC_Os05g47630, LOC_Os03g41200, LOC_Os02g05730, LOC_Os09g17040, LOC_Os12g06650, LOC_Os02g29120, LOC_Os04g19470, LOC_Os05g38800,
LOC_Os10g01520, LOC_Os09g17440, LOC_Os02g55180, LOC_Os01g07930, LOC_Os01g38580, LOC_Os05g10570, LOC_Os12g16450, LOC_Os11g33180, LOC_Os12g16280, LOC_Os03g41940, LOC_Os12g38450, LOC_Os07g30469, LOC_Os06g34040, LOC_Os09g09690, LOC_Os06g35020, LOC_Os10g36710, LOC_Os01g12920, LOC_Os02g18220, LOC_Os02g18540, LOC_Os04g57790, LOC_Os01g39680, LOC_Os06g30460, LOC_Os06g31520, LOC_Os12g07760, LOC_Os09g20850,
LOC_Os12g40850, LOC_Os04g26360, LOC_Os01g61430, LOC_Os01g36790, LOC_Os11g23850, LOC_Os05g37760, LOC_Os07g27230, LOC_Os08g42390, LOC_Os10g29570, LOC_Os12g30310, LOC_Os07g07400, LOC_Os12g24630, LOC_Os03g51240, LOC_Os08g44480, LOC_Os05g03440, LOC_Os06g08730, LOC_Os12g29920, LOC_Os05g18650, LOC_Os05g15030, LOC_Os03g42860, LOC_Os10g40900, LOC_Os01g14360, LOC_Os03g31750, LOC_Os02g28300, LOC_Os03g56320,
LOC_Os01g12240, LOC_Os06g15080, LOC_Os09g20890, LOC_Os01g48780, LOC_Os02g09320, LOC_Os03g45070, LOC_Os03g39370, LOC_Os12g16040, LOC_Os07g30980, LOC_Os04g31910, LOC_Os05g11890, LOC_Os11g05630, LOC_Os08g32380, LOC_Os05g02630, LOC_Os05g16140, LOC_Os02g33470, LOC_Os01g03060, LOC_Os07g44700, LOC_Os08g38950, LOC_Os02g45290, LOC_Os07g16010, LOC_Os03g37700, LOC_Os07g38030, LOC_Os12g34350, LOC_Os04g19990,
LOC_Os01g73332, LOC_Os06g01920, LOC_Os11g10540, LOC_Os02g54770, LOC_Os03g22680, LOC_Os05g07620, LOC_Os06g10600, LOC_Os02g30780, LOC_Os02g39790, LOC_Os01g49940, LOC_Os11g41700, LOC_Os04g53930, LOC_Os04g45310, LOC_Os05g49940, LOC_Os05g31530, LOC_Os09g17670, LOC_Os04g09410, LOC_Os08g39360, LOC_Os09g22320, LOC_Os01g54020, LOC_Os10g06950, LOC_Os01g25530, LOC_Os08g11760, LOC_Os11g45924, LOC_Os04g58220,
LOC_Os03g05490, LOC_Os10g16430, LOC_Os08g07810, LOC_Os03g44500, LOC_Os10g30156, LOC_Os11g37510, LOC_Os06g44830, LOC_Os02g47620, LOC_Os05g35540, LOC_Os11g22540, LOC_Os05g26800, LOC_Os06g27720, LOC_Os01g44310, LOC_Os05g02564, LOC_Os10g15340, LOC_Os01g40540, LOC_Os01g05020, LOC_Os04g30810, LOC_Os08g33090, LOC_Os03g35350, LOC_Os03g11030, LOC_Os06g25260, LOC_Os04g08500, LOC_Os06g16830, LOC_Os03g43580,
LOC_Os07g32920, LOC_Os02g21070, LOC_Os07g48820, LOC_Os03g57149, LOC_Os11g38990, LOC_Os11g36740, LOC_Os06g41620, LOC_Os07g02300, LOC_Os07g38664, LOC_Os11g05060, LOC_Os06g45220, LOC_Os06g29620, LOC_Os09g20740, LOC_Os11g08590, LOC_Os04g36910, LOC_Os08g30770, LOC_Os09g37910, LOC_Os08g06474, LOC_Os08g08240, LOC_Os05g43440, LOC_Os08g34190, LOC_Os07g20450, LOC_Os01g10290, LOC_Os02g10050, LOC_Os04g30380,
LOC_Os04g02670, LOC_Os06g39260, LOC_Os07g28010, LOC_Os09g37940, LOC_Os12g38380, LOC_Os03g25140, LOC_Os06g37480, LOC_Os04g33300, LOC_Os12g27500, LOC_Os07g14900, LOC_Os01g26330, LOC_Os01g61810, LOC_Os03g13960, LOC_Os06g02120, LOC_Os10g36360, LOC_Os02g51160, LOC_Os06g20190, LOC_Os06g05284, LOC_Os11g08420, LOC_Os06g09830, LOC_Os03g59330, LOC_Os06g21480, LOC_Os10g11830, LOC_Os02g57780, LOC_Os08g19105,
LOC_Os03g21964, LOC_Os09g12910, LOC_Os03g40070, LOC_Os02g11850, LOC_Os08g40230, LOC_Os05g44060, LOC_Os01g28200, LOC_Os12g16230, LOC_Os01g09340, LOC_Os09g32190, LOC_Os04g22940, LOC_Os05g04870, LOC_Os09g01180, LOC_Os10g42080, LOC_Os09g14550, LOC_Os04g19750, LOC_Os01g46450, LOC_Os01g53000, LOC_Os08g04970, LOC_Os01g67620, LOC_Os10g15050, LOC_Os09g19340, LOC_Os03g01222, LOC_Os04g34760, LOC_Os06g42990,
LOC_Os03g59710, LOC_Os12g02380, LOC_Os07g44850, LOC_Os01g61044, LOC_Os04g05750, LOC_Os04g22420, LOC_Os03g10740, LOC_Os05g13370, LOC_Os08g34160, LOC_Os02g37850, LOC_Os09g15460, LOC_Os08g04800, LOC_Os02g28470, LOC_Os06g04900, LOC_Os02g13420, LOC_Os06g42250, LOC_Os01g36130, LOC_Os03g42220, LOC_Os03g02874, LOC_Os06g44630, LOC_Os03g13700, LOC_Os08g36380, LOC_Os05g37180, LOC_Os12g31770, LOC_Os02g56300,
LOC_Os06g40510, LOC_Os04g43590, LOC_Os07g18580, LOC_Os04g30740, LOC_Os04g33870, LOC_Os11g22090, LOC_Os11g44390, LOC_Os05g13950, LOC_Os02g54920, LOC_Os06g24640, LOC_Os02g33560, LOC_Os10g23884, LOC_Os01g28630, LOC_Os12g33240, LOC_Os08g08400, LOC_Os04g41000, LOC_Os01g39100, LOC_Os06g05272, LOC_Os02g50000, LOC_Os06g47320, LOC_Os05g44922, LOC_Os06g18800, LOC_Os01g08300, LOC_Os09g14320, LOC_Os04g28590,
LOC_Os04g58055, LOC_Os12g04740, LOC_Os08g20120, LOC_Os07g43610, LOC_Os12g18280, LOC_Os07g38600, LOC_Os06g14190, LOC_Os12g37720, LOC_Os11g12670, LOC_Os02g52080, LOC_Os12g33780, LOC_Os03g17590, LOC_Os03g46720, LOC_Os06g48220, LOC_Os08g02560, LOC_Os08g17380, LOC_Os04g39970, LOC_Os07g02110, LOC_Os12g43500, LOC_Os11g10990, LOC_Os11g30720, LOC_Os03g59690, LOC_Os06g23330, LOC_Os05g40750, LOC_Os02g58410,
LOC_Os03g36910, LOC_Os10g05880, LOC_Os01g50500, LOC_Os12g16910, LOC_Os02g02950, LOC_Os02g38990, LOC_Os03g18020, LOC_Os10g36020, LOC_Os11g22740, LOC_Os11g14370, LOC_Os03g29980, LOC_Os07g45800, LOC_Os01g21390, LOC_Os12g05280, LOC_Os08g41630, LOC_Os11g32040, LOC_Os03g14840, LOC_Os02g48850, LOC_Os02g36560, LOC_Os11g39660, LOC_Os01g23144, LOC_Os08g36000, LOC_Os04g20260, LOC_Os09g30240, LOC_Os12g10120,
LOC_Os09g09450, LOC_Os10g05900, LOC_Os01g05289, LOC_Os06g39650, LOC_Os04g37930, LOC_Os01g49154, LOC_Os01g45700, LOC_Os11g10060, LOC_Os12g38680, LOC_Os12g34419, LOC_Os05g45500, LOC_Os08g36470, LOC_Os08g09900, LOC_Os07g23430, LOC_Os12g17770, LOC_Os04g05820, LOC_Os04g40010, LOC_Os02g33980, LOC_Os04g31240, LOC_Os09g17870, LOC_Os02g38790, LOC_Os08g37410, LOC_Os09g08330, PHT4;7, LOC_Os03g63250,
LOC_Os03g04820, LOC_Os06g23040, LOC_Os03g07290, LOC_Os02g27560, LOC_Os02g30490, LOC_Os06g13670, LOC_Os06g42060, LOC_Os02g46200, LOC_Os06g20930, LOC_Os09g19920, LOC_Os11g16320, LOC_Os04g23470, LOC_Os05g18120, LOC_Os11g25420, LOC_Os11g31240, LOC_Os12g28640, LOC_Os07g41960, LOC_Os10g10680, LOC_Os06g47830, LOC_Os12g26100, LOC_Os03g01140, LOC_Os09g34190, LOC_Os01g05500, LOC_Os04g06950, LOC_Os01g01570,
LOC_Os05g04020, LOC_Os07g27140, LOC_Os11g04470, LOC_Os11g03450, LOC_Os03g56540, LOC_Os06g31450, LOC_Os10g31030, LOC_Os11g18760, LOC_Os12g28480, LOC_Os02g10300, LOC_Os08g38430, LOC_Os10g40210, LOC_Os12g08140, LOC_Os11g40390, LOC_Os07g46730, LOC_Os02g05210, LOC_Os03g18800, LOC_Os03g45744, LOC_Os02g19010, LOC_Os05g52080, LOC_Os11g33330, LOC_Os01g18470, LOC_Os09g03980, LOC_Os10g26164, LOC_Os05g44560,
LOC_Os06g10710, LOC_Os10g04780, LOC_Os03g49510, LOC_Os03g11050, LOC_Os03g10755, LOC_Os10g17600, LOC_Os07g33560, LOC_Os05g43130, LOC_Os12g05190, LOC_Os05g35360, LOC_Os02g58330, LOC_Os04g52684, LOC_Os01g12880, LOC_Os03g63560, LOC_Os11g23810, LOC_Os07g36830, LOC_Os08g25780, LOC_Os09g09330, LOC_Os01g13060, LOC_Os05g01990, LOC_Os03g48920, LOC_Os09g37840, LOC_Os06g33250, LOC_Os03g57740, LOC_Os02g12550,
LOC_Os06g31290, LOC_Os04g07500, LOC_Os01g27820, LOC_Os11g41620, LOC_Os01g59360, LOC_Os01g60389, LOC_Os05g38219, LOC_Os07g47840, LOC_Os01g51320, LOC_Os02g08360, LOC_Os09g24890, LOC_Os07g09090, LOC_Os11g08680, LOC_Os10g25300, LOC_Os07g35300, LOC_Os05g30810, LOC_Os04g08034, LOC_Os02g52060, LOC_Os03g29045, LOC_Os07g47480, LOC_Os06g40310, LOC_Os02g46400, LOC_Os07g29180, LOC_Os02g03240, LOC_Os01g38290,
LOC_Os08g44440, LOC_Os10g02050, LOC_Os06g32340, LOC_Os11g32250, LOC_Os10g15390, LOC_Os04g53840, LOC_Os09g10140, LOC_Os12g02670, LOC_Os12g25530, LOC_Os01g08970, LOC_Os10g06080, LOC_Os08g16540, LOC_Os11g41840, LOC_Os05g32070, LOC_Os06g30570, LOC_Os01g61930, LOC_Os01g53610, LOC_Os06g12920, LOC_Os12g23110, LOC_Os01g09500, LOC_Os05g35950, LOC_Os05g03790, LOC_Os04g56360, LOC_Os08g23930, LOC_Os02g20060,
LOC_Os11g06259, LOC_Os03g44270, LOC_Os08g24500, LOC_Os10g24500, LOC_Os01g24530, LOC_Os05g51060, LOC_Os12g27980, LOC_Os03g22320, LOC_Os03g04740, LOC_Os10g25810, LOC_Os12g42044, LOC_Os06g30920, LOC_Os02g53150, LOC_Os03g10180, LOC_Os05g26860, LOC_Os09g06650, LOC_Os01g04320, LOC_Os01g64360, LOC_Os08g32990, LOC_Os10g34740, LOC_Os07g04280, LOC_Os10g14230, LOC_Os11g35600, LOC_Os04g04310, LOC_Os08g08810,
LOC_Os09g19136, LOC_Os01g65330, LOC_Os06g39210, LOC_Os11g29240, LOC_Os06g17590, LOC_Os11g41610, LOC_Os02g21920, LOC_Os04g31550, LOC_Os03g26540, LOC_Os02g32410, LOC_Os03g48850, LOC_Os05g26870, LOC_Os05g51119, LOC_Os06g45050, LOC_Os02g44140, LOC_Os09g02860, LOC_Os03g63420, LOC_Os01g27320, LOC_Os07g04730, LOC_Os03g30670, LOC_Os04g25820, LOC_Os05g17210, LOC_Os10g31050, LOC_Os11g07300, LOC_Os09g12920,
LOC_Os06g44940, LOC_Os10g34560, LOC_Os11g36460, LOC_Os07g26730, LOC_Os03g22110, LOC_Os07g01850, LOC_Os01g01810, LOC_Os09g31420, LOC_Os12g36360, LOC_Os01g32980, LOC_Os02g42700, LOC_Os05g30630, LOC_Os03g61500, LOC_Os07g29700, LOC_Os11g15320, LOC_Os09g39390, LOC_Os08g09210, LOC_Os11g07070, LOC_Os09g27980, LOC_Os07g03100, LOC_Os01g64550, LOC_Os02g45630, LOC_Os10g39084, LOC_Os11g21910, LOC_Os04g27600,
LOC_Os02g44930, LOC_Os03g43970, LOC_Os01g35810, LOC_Os05g33820, LOC_Os04g04340, LOC_Os05g16240, LOC_Os08g03800, LOC_Os05g06790, LOC_Os06g22850, LOC_Os12g23190, LOC_Os04g31790, LOC_Os05g38820, LOC_Os05g23830, LOC_Os10g18370, LOC_Os03g29140, LOC_Os05g21160, LOC_Os04g18430, LOC_Os02g57810, LOC_Os01g09550, LOC_Os11g40790, LOC_Os10g40584, LOC_Os12g12350, LOC_Os06g06014, LOC_Os08g30360, LOC_Os05g36370,
LOC_Os07g28830, LOC_Os02g33830, LOC_Os02g02310, LOC_Os05g14980, LOC_Os02g44950, LOC_Os11g43620, LOC_Os01g19548, LOC_Os01g56430, LOC_Os10g20900, LOC_Os09g36550, LOC_Os07g35740, LOC_Os12g38220, LOC_Os01g08120, LOC_Os02g07090, LOC_Os08g38220, LOC_Os02g42710, LOC_Os09g24240, LOC_Os02g49640, LOC_Os11g43770, LOC_Os01g65940, LOC_Os08g31730, LOC_Os02g24280, LOC_Os03g62650, LOC_Os10g32444, LOC_Os08g31200,
LOC_Os10g36760, LOC_Os08g40010, LOC_Os08g18140, LOC_Os06g23684, LOC_Os05g17590, LOC_Os04g47780, LOC_Os11g43920, LOC_Os07g12640, LOC_Os12g38830, LOC_Os08g35970, LOC_Os07g27980, LOC_Os03g41290, LOC_Os03g50420, LOC_Os09g12050, LOC_Os05g09640, LOC_Os04g43380, LOC_Os08g25470, LOC_Os09g10160, LOC_Os10g34990, LOC_Os05g41550, LOC_Os02g26140, LOC_Os07g09630, LOC_Os10g31390, LOC_Os02g34960, LOC_Os10g20420,
LOC_Os01g41230, LOC_Os03g27030, LOC_Os03g01200, LOC_Os04g57670, LOC_Os03g38660, LOC_Os05g19520, LOC_Os12g10850, LOC_Os02g20090, LOC_Os09g27120, LOC_Os07g04850, LOC_Os09g15970, LOC_Os01g64530, LOC_Os08g13890, LOC_Os09g37920, LOC_Os07g45830, LOC_Os05g03800, LOC_Os12g17120, LOC_Os01g14820, LOC_Os01g35530, LOC_Os04g31000, LOC_Os02g38010, LOC_Os01g40830, LOC_Os06g19880, LOC_Os10g40090, LOC_Os01g58270,
LOC_Os03g37915, LOC_Os02g17210, LOC_Os05g40020, LOC_Os02g33860, LOC_Os08g19240, LOC_Os02g50372, LOC_Os10g41000, LOC_Os02g03040, LOC_Os08g41110, LOC_Os01g53150, LOC_Os03g01090, LOC_Os10g22720, LOC_Os07g12090, LOC_Os11g24530, LOC_Os10g39880, LOC_Os01g36120, LOC_Os01g05200, LOC_Os10g36190, LOC_Os03g29244, LOC_Os05g33200, LOC_Os01g47780, LOC_Os07g17910, LOC_Os06g01750, LOC_Os01g13070, LOC_Os01g10000,
LOC_Os10g20590, LOC_Os01g07880, LOC_Os12g32300, LOC_Os06g17760, LOC_Os06g39450, LOC_Os05g04720, LOC_Os01g18670, LOC_Os07g01550, LOC_Os08g07790, LOC_Os07g04360, LOC_Os02g12560, LOC_Os04g21040, LOC_Os12g25870, LOC_Os07g22940, LOC_Os01g68780, LOC_Os01g04020, LOC_Os02g28750, LOC_Os02g40930, LOC_Os08g41690, LOC_Os09g26040, LOC_Os09g25470, LOC_Os11g03530, LOC_Os04g35305, LOC_Os04g45300, LOC_Os11g17610,
LOC_Os07g13050, LOC_Os02g48680, LOC_Os02g35920, LOC_Os01g05540, LOC_Os07g33210, LOC_Os09g07330, LOC_Os07g41480, LOC_Os01g63910, LOC_Os02g36940, LOC_Os09g14950, LOC_Os02g32870, LOC_Os01g63040, LOC_Os06g26080, LOC_Os03g57145, LOC_Os02g05720, LOC_Os08g42880, LOC_Os03g39100, LOC_Os04g49880, LOC_Os06g15550, LOC_Os04g04020, LOC_Os02g39310, LOC_Os04g30520, LOC_Os04g10690, LOC_Os01g50120, LOC_Os03g59400,
LOC_Os09g08520, LOC_Os03g55420, LOC_Os07g46360, LOC_Os06g08014, LOC_Os06g49330, LOC_Os03g62400, LOC_Os12g01810, LOC_Os12g07140, LOC_Os07g01170, LOC_Os06g51070, LOC_Os10g30270, LOC_Os04g45620, LOC_Os08g17000, LOC_Os04g17310, LOC_Os01g46230, LOC_Os09g07490, LOC_Os02g28150, LOC_Os01g49870, LOC_Os07g41120, LOC_Os02g04180, LOC_Os04g58460, LOC_Os11g06200, LOC_Os11g38710, LOC_Os04g42451, LOC_Os07g41900,
LOC_Os03g21940, LOC_Os02g38950, LOC_Os11g47990, LOC_Os06g31770, LOC_Os03g07110, LOC_Os10g22190, LOC_Os12g01940, LOC_Os07g36000, LOC_Os07g44390, LOC_Os09g12540, LOC_Os01g37180, LOC_Os07g23110, LOC_Os01g15330, LOC_Os11g39820, LOC_Os05g44630, LOC_Os11g26900, LOC_Os10g09430, LOC_Os02g20150, LOC_Os08g17610, LOC_Os05g30590, LOC_Os10g32920, LOC_Os05g30140, LOC_Os05g42170, LOC_Os12g42440, LOC_Os11g26080,
LOC_Os09g17210, LOC_Os03g58410, LOC_Os04g34976, LOC_Os10g34220, LOC_Os02g24210, LOC_Os12g05430, LOC_Os04g24360, LOC_Os06g51300, LOC_Os05g25670, LOC_Os05g26150, LOC_Os05g48960, LOC_Os09g10910, LOC_Os03g60740, LOC_Os05g27290, LOC_Os04g08670, LOC_Os03g58780, LOC_Os10g40280, LOC_Os10g26490, LOC_Os01g21700, LOC_Os04g19850, LOC_Os04g05410, LOC_Os01g10560, LOC_Os12g34670, LOC_Os10g27340, LOC_Os06g30901,
LOC_Os03g08820, LOC_Os07g18980, LOC_Os01g16414, LOC_Os12g01020, LOC_Os04g55450, LOC_Os03g57620, LOC_Os01g47256, LOC_Os04g21590, LOC_Os06g36510, LOC_Os12g34170, LOC_Os12g05640, LOC_Os01g26090, LOC_Os09g28170, LOC_Os03g11819, LOC_Os10g16800, LOC_Os11g40420, LOC_Os03g54020, LOC_Os01g42990, LOC_Os12g29160, LOC_Os03g55820, LOC_Os03g10290, LOC_Os01g71690, LOC_Os05g48060, LOC_Os03g30050, LOC_Os05g45760,
LOC_Os08g31800, LOC_Os06g39200, LOC_Os02g05340, LOC_Os02g40430, LOC_Os06g45130, LOC_Os04g42230, LOC_Os01g16560, LOC_Os12g19760, LOC_Os05g11064, LOC_Os04g42550, LOC_Os06g36360, LOC_Os07g37370, LOC_Os04g54660, LOC_Os10g39800, LOC_Os03g49960, LOC_Os03g08030, LOC_Os11g46120, LOC_Os02g45610, LOC_Os07g09620, LOC_Os10g38314, LOC_Os08g11470, LOC_Os03g20420, LOC_Os12g35750, LOC_Os10g35140, LOC_Os04g01980,
LOC_Os04g40080, LOC_Os04g14680, LOC_Os06g29700, LOC_Os05g38280, LOC_Os06g04190, LOC_Os05g02880, LOC_Os09g11180, LOC_Os05g33290, LOC_Os09g37590, LOC_Os12g08160, LOC_Os10g07546, LOC_Os01g37820, LOC_Os11g43070, LOC_Os12g35270, LOC_Os12g05890, LOC_Os02g35260, LOC_Os04g47320, LOC_Os03g54990, LOC_Os01g39464, LOC_Os08g22740, LOC_Os06g07887, LOC_Os12g19290, LOC_Os06g08840, LOC_Os11g02480, LOC_Os02g19430,
LOC_Os07g24870, LOC_Os11g13820, LOC_Os03g56470, LOC_Os11g46990, LOC_Os07g31430, LOC_Os01g35910, LOC_Os12g37850, LOC_Os12g11170, LOC_Os10g32100, LOC_Os11g40040, LOC_Os06g19730, LOC_Os07g07990, LOC_Os07g16740, LOC_Os08g32410, LOC_Os04g23240, LOC_Os12g34200, LOC_Os06g16530, LOC_Os12g37880, LOC_Os08g16350, LOC_Os06g43480, LOC_Os08g35948, LOC_Os04g25410, LOC_Os01g04730, LOC_Os09g20320, LOC_Os04g40550,
LOC_Os06g15460, LOC_Os05g38350, LOC_Os09g31434, LOC_Os04g01130, LOC_Os07g06910, LOC_Os01g39660, LOC_Os06g34090, LOC_Os10g35090, LOC_Os05g41960, LOC_Os02g24150, LOC_Os01g61420, LOC_Os01g43274, LOC_Os01g70780, LOC_Os08g06830, LOC_Os05g36060, LOC_Os10g36680, LOC_Os06g15680, LOC_Os07g04660, LOC_Os06g07520, LOC_Os03g20270, LOC_Os08g37140, LOC_Os09g29750, LOC_Os08g30230, LOC_Os08g07020, LOC_Os02g03030,
LOC_Os03g43610, LOC_Os10g16740, LOC_Os01g23370, LOC_Os05g27200, LOC_Os11g37810, LOC_Os07g25310, LOC_Os07g37410, LOC_Os01g01670, LOC_Os03g44260, LOC_Os07g36140, LOC_Os11g19470, LOC_Os12g14030, LOC_Os04g17280, LOC_Os06g10470, LOC_Os12g32200, LOC_Os04g27330, LOC_Os11g28910, LOC_Os04g55879, LOC_Os03g27630, LOC_Os03g06100, LOC_Os08g27824, LOC_Os04g44140, LOC_Os05g16220, LOC_Os05g13590, LOC_Os04g23830,
LOC_Os02g33149, LOC_Os02g05090, LOC_Os09g29920, LOC_Os10g39710, LOC_Os11g42910, LOC_Os10g36430, LOC_Os07g05560, LOC_Os12g40390, LOC_Os12g10700, LOC_Os02g10110, LOC_Os06g11970, LOC_Os02g33900, LOC_Os02g13320, LOC_Os09g15660, LOC_Os09g34260, LOC_Os08g21770, LOC_Os01g42960, LOC_Os06g45930, LOC_Os03g53080, LOC_Os08g35770, LOC_Os12g44010, LOC_Os10g15120, LOC_Os08g41840, LOC_Os03g12870, LOC_Os11g06330,
LOC_Os06g17100, LOC_Os09g14170, LOC_Os02g32780, LOC_Os04g46170, LOC_Os01g48770, LOC_Os04g45720, LOC_Os05g40130, LOC_Os11g40360, LOC_Os04g04230, LOC_Os10g08220, LOC_Os02g29570, LOC_Os05g30110, LOC_Os01g06680, LOC_Os10g32830, LOC_Os04g52570, LOC_Os04g25490, LOC_Os03g16660, LOC_Os07g07140, LOC_Os05g06120, LOC_Os01g66660, LOC_Os03g09200, LOC_Os10g17370, LOC_Os11g34940, LOC_Os11g02964, LOC_Os08g11060,
LOC_Os06g11220, LOC_Os04g25990, LOC_Os07g38940, LOC_Os05g05720, LOC_Os10g31350, LOC_Os04g34440, LOC_Os01g58870, LOC_Os06g31060, LOC_Os04g22970, LOC_Os02g09750, LOC_Os12g04200, LOC_Os09g11005, LOC_Os01g36610, LOC_Os07g29570, LOC_Os05g41490, LOC_Os12g15600, LOC_Os05g38040, LOC_Os04g09590, LOC_Os04g05370, LOC_Os08g19310, LOC_Os03g40320, LOC_Os06g28170, LOC_Os09g28590, LOC_Os02g15630, LOC_Os02g16600,
LOC_Os06g32310, LOC_Os09g23280, LOC_Os04g53670, LOC_Os02g37109, LOC_Os02g43750, LOC_Os06g35524, LOC_Os09g24690, LOC_Os10g02350, LOC_Os08g35830, LOC_Os10g42520, LOC_Os09g27070, LOC_Os03g29960, LOC_Os03g36380, LOC_Os02g18390, LOC_Os09g29800, LOC_Os12g07340, LOC_Os03g12170, LOC_Os03g03210, LOC_Os08g33030, LOC_Os03g31944, LOC_Os03g16680, LOC_Os01g29820, LOC_Os12g38430, LOC_Os08g27674, LOC_Os08g29490,
LOC_Os03g59520, LOC_Os01g61680, LOC_Os07g13540, LOC_Os01g48010, LOC_Os05g38210, CFL1, LOC_Os05g44160, LOC_Os02g46710, LOC_Os09g28810, LOC_Os05g24060, LOC_Os08g31000, LOC_Os04g33115, LOC_Os12g13600, LOC_Os05g30130, LOC_Os05g48940, LOC_Os01g11350, LOC_Os06g44980, LOC_Os03g41879, LOC_Os09g08460, LOC_Os05g04120, LOC_Os11g07912, LOC_Os03g10360, LOC_Os05g19840, LOC_Os01g40640, LOC_Os09g13490,
LOC_Os02g05050, LOC_Os03g53260, LOC_Os07g18180, LOC_Os01g47190, LOC_Os04g19030, LOC_Os12g08720, wsl6, LOC_Os02g20830, LOC_Os11g07480, LOC_Os03g39760, LOC_Os11g05600, GATA15, LOC_Os01g08770, LOC_Os11g40080, LOC_Os01g66730, LOC_Os07g08230, ChrSy.fgenesh.gene.69, LOC_Os01g05570, LOC_Os03g20930, LOC_Os05g22830, LOC_Os08g16050, LOC_Os11g44930, LOC_Os06g21516, LOC_Os05g36280, LOC_Os06g33350,
LOC_Os01g12120, LOC_Os09g20340, LOC_Os03g47090, LOC_Os04g29510, LOC_Os12g03970, LOC_Os11g24080, LOC_Os09g36140, LOC_Os12g07800, LOC_Os12g32820, LOC_Os02g52305, LOC_Os06g17570, LOC_Os11g35790, LOC_Os06g22540, LOC_Os03g54063, LOC_Os05g20090, LOC_Os12g31460, LOC_Os09g27720, LOC_Os12g29240, LOC_Os11g38330, LOC_Os05g32980, LOC_Os05g32630, LOC_Os05g11350, LOC_Os08g20310, LOC_Os12g04530, LOC_Os09g15510,
LOC_Os11g33170, LOC_Os01g53940, LOC_Os01g52480, LOC_Os01g54714, LOC_Os12g35120, LOC_Os07g06850, LOC_Os01g58670, LOC_Os02g39350, LOC_Os01g72200, LOC_Os01g27080, LOC_Os06g33620, LOC_Os11g36840, LOC_Os09g38060, LOC_Os12g03822, LOC_Os07g14180, LOC_Os01g27030, LOC_Os05g04070, LOC_Os10g09830, LOC_Os07g25890, LOC_Os01g19400, LOC_Os03g51270, LOC_Os04g51900, LOC_Os08g14410, LOC_Os01g68760, LOC_Os08g27370,
LOC_Os01g03070, LOC_Os06g06330, LOC_Os01g34180, LOC_Os01g21800, LOC_Os07g18290, LOC_Os12g42150, LOC_Os04g58555, LOC_Os12g29670, LOC_Os12g30060, LOC_Os08g23060, LOC_Os12g08680, LOC_Os03g30550, LOC_Os03g54770, LOC_Os12g11790, LOC_Os01g17980, LOC_Os09g27734, LOC_Os11g40330, LOC_Os08g01930, LOC_Os12g27060, LOC_Os09g32400, LOC_Os12g26300, LOC_Os06g01070, LOC_Os01g09384, LOC_Os03g48080, LOC_Os03g33920
